DNA replication in Bacillus spizizenii TU-B-10

Class: Genetic information processing. Proteins placed by automatic annotation (unreviewed entries).

Member: ribonucleoside-diphosphate reductase (EC 1.17.4.1). Genes: GYO_2097 (G4NVP9), GYO_2098 (G4NVQ0)
  a 2'-deoxyribonucleoside 5'-diphosphate + [thioredoxin]-disulfide + H2O = a ribonucleoside 5'-diphosphate + [thioredoxin]-dithiol [RHEA:23252]
